MapMan bin: Phytohormone action
Species: Cenchrus purpureus
Database: MapMan bin assignment (PLAZA 5.0)
Identifier: 11
Child terms with annotated genes: Phytohormone action > abscisic acid (91); Phytohormone action > signalling peptides (257); Phytohormone action > auxin (223); Phytohormone action > brassinosteroid (74); Phytohormone action > cytokinin (143); Phytohormone action > ethylene (98); Phytohormone action > gibberellin (74); Phytohormone action > jasmonic acid (64); Phytohormone action > salicylic acid (10); Phytohormone action > strigolactone (36)

Phytohormone action > abscisic acid (91):
- GWHGAORA015933
- GWHGAORA010266
- GWHGAORA047292
- GWHGAORA041503
- GWHGAORA003297
- GWHGAORA046763
- GWHGAORA050638
- GWHGAORA019899
- GWHGAORA050637
- GWHGAORA045345
- GWHGAORA019900
- GWHGAORA047712
- GWHGAORA046701
- GWHGAORA019953
- GWHGAORA003706
- GWHGAORA032600
- GWHGAORA004088
- GWHGAORA050652
- GWHGAORA010418
- GWHGAORA050429
- GWHGAORA062028
- GWHGAORA029661
- GWHGAORA057317
- GWHGAORA034610
- GWHGAORA019956
- GWHGAORA056779
- GWHGAORA019954
- GWHGAORA016082
- GWHGAORA064892
- GWHGAORA010158
- GWHGAORA058937
- GWHGAORA047294
- GWHGAORA019897
- GWHGAORA022764
- GWHGAORA023553
- GWHGAORA028466
- GWHGAORA055433
- GWHGAORA008044
- GWHGAORA064913
- GWHGAORA062944
- GWHGAORA028053
- GWHGAORA052130
- GWHGAORA010282
- GWHGAORA018486
- GWHGAORA056843
- GWHGAORA060377
- GWHGAORA031878
- GWHGAORA019952
- GWHGAORA024940
- GWHGAORA038260
- GWHGAORA021567
- GWHGAORA055652
- GWHGAORA050640
- GWHGAORA021655
- GWHGAORA036669
- GWHGAORA051629
- GWHGAORA043760
- GWHGAORA052697
- GWHGAORA062849
- GWHGAORA033396
- GWHGAORA009725
- GWHGAORA014632
- GWHGAORA022602
- GWHGAORA059082
- GWHGAORA050649
- GWHGAORA039771
- GWHGAORA063893
- GWHGAORA065103
- GWHGAORA038664
- GWHGAORA027009
- GWHGAORA016298
- GWHGAORA029141
- GWHGAORA027225
- GWHGAORA031087
- GWHGAORA020211
- GWHGAORA056849
- GWHGAORA057381
- GWHGAORA022796
- GWHGAORA037823
- GWHGAORA044600
- GWHGAORA010441
- GWHGAORA009002
- GWHGAORA002855
- GWHGAORA062966
- GWHGAORA007912
- GWHGAORA050641
- GWHGAORA010390
- GWHGAORA027083
- GWHGAORA009000
- GWHGAORA047295
- GWHGAORA061826

Phytohormone action > signalling peptides (257):
GWHGAORA035066, GWHGAORA020681, GWHGAORA042471, GWHGAORA024527, GWHGAORA022625, GWHGAORA011823, GWHGAORA035166, GWHGAORA002756, GWHGAORA063758, GWHGAORA041101, GWHGAORA022149, GWHGAORA051109, GWHGAORA027523, GWHGAORA021124, GWHGAORA014747, GWHGAORA015689, GWHGAORA040864, GWHGAORA018673, GWHGAORA041247, GWHGAORA034008, GWHGAORA030459, GWHGAORA046605, GWHGAORA045416, GWHGAORA013623, GWHGAORA039208,
GWHGAORA050504, GWHGAORA058668, GWHGAORA039213, GWHGAORA038522, GWHGAORA033860, GWHGAORA040926, GWHGAORA062419, GWHGAORA061881, GWHGAORA058338, GWHGAORA005620, GWHGAORA064456, GWHGAORA039552, GWHGAORA014211, GWHGAORA039304, GWHGAORA033831, GWHGAORA033633, GWHGAORA060518, GWHGAORA063140, GWHGAORA055646, GWHGAORA054991, GWHGAORA000833, GWHGAORA038000, GWHGAORA035346, GWHGAORA051456, GWHGAORA005464,
GWHGAORA001865, GWHGAORA029650, GWHGAORA023888, GWHGAORA010447, GWHGAORA030478, GWHGAORA007737, GWHGAORA020928, GWHGAORA015508, GWHGAORA020103, GWHGAORA021390, GWHGAORA037740, GWHGAORA031139, GWHGAORA004304, GWHGAORA010597, GWHGAORA045935, GWHGAORA022674, GWHGAORA040087, GWHGAORA007818, GWHGAORA029815, GWHGAORA004303, GWHGAORA019261, GWHGAORA002482, GWHGAORA002360, GWHGAORA028598, GWHGAORA033653,
GWHGAORA061633, GWHGAORA036784, GWHGAORA022717, GWHGAORA059352, GWHGAORA064905, GWHGAORA004292, GWHGAORA009960, GWHGAORA056207, GWHGAORA015459, GWHGAORA063885, GWHGAORA042913, GWHGAORA030311, GWHGAORA033783, GWHGAORA017286, GWHGAORA041806, GWHGAORA034020, GWHGAORA048937, GWHGAORA002121, GWHGAORA004608, GWHGAORA051959, GWHGAORA055562, GWHGAORA021140, GWHGAORA054988, GWHGAORA049015, GWHGAORA007895,
GWHGAORA010558, GWHGAORA042196, GWHGAORA010722, GWHGAORA024572, GWHGAORA019486, GWHGAORA047058, GWHGAORA063345, GWHGAORA028976, GWHGAORA050844, GWHGAORA004296, GWHGAORA057084, GWHGAORA044721, GWHGAORA021178, GWHGAORA026317, GWHGAORA020671, GWHGAORA038471, GWHGAORA032383, GWHGAORA045292, GWHGAORA019149, GWHGAORA019222, GWHGAORA011258, GWHGAORA004291, GWHGAORA038041, GWHGAORA019716, GWHGAORA003090,
GWHGAORA005492, GWHGAORA037516, GWHGAORA029369, GWHGAORA051781, GWHGAORA046396, GWHGAORA033774, GWHGAORA051790, GWHGAORA060590, GWHGAORA027240, GWHGAORA034071, GWHGAORA037286, GWHGAORA003042, GWHGAORA055929, GWHGAORA011220, GWHGAORA041169, GWHGAORA028742, GWHGAORA033160, GWHGAORA064454, GWHGAORA040583, GWHGAORA038280, GWHGAORA055853, GWHGAORA002789, GWHGAORA029368, GWHGAORA034403, GWHGAORA027220,
GWHGAORA019684, GWHGAORA040563, GWHGAORA037794, GWHGAORA018821, GWHGAORA013804, GWHGAORA014287, GWHGAORA043439, GWHGAORA039590, GWHGAORA001593, GWHGAORA013558, GWHGAORA041275, GWHGAORA037489, GWHGAORA034477, GWHGAORA057104, GWHGAORA045952, GWHGAORA057105, GWHGAORA037517, GWHGAORA026660, GWHGAORA060799, GWHGAORA035356, GWHGAORA065261, GWHGAORA002837, GWHGAORA011783, GWHGAORA046621, GWHGAORA050855,
GWHGAORA014743, GWHGAORA047947, GWHGAORA063454, GWHGAORA005957, GWHGAORA047150, GWHGAORA044919, GWHGAORA048045, GWHGAORA042912, GWHGAORA033722, GWHGAORA005341, GWHGAORA061938, GWHGAORA023043, GWHGAORA049422, GWHGAORA030310, GWHGAORA029370, GWHGAORA041838, GWHGAORA055152, GWHGAORA027416, GWHGAORA015667, GWHGAORA065379, GWHGAORA046088, GWHGAORA049916, GWHGAORA010242, GWHGAORA063586, GWHGAORA059916,
GWHGAORA047999, GWHGAORA058966, GWHGAORA004086, GWHGAORA040917, GWHGAORA043992, GWHGAORA039679, GWHGAORA017585, GWHGAORA052771, GWHGAORA047063, GWHGAORA045590, GWHGAORA037046, GWHGAORA025758, GWHGAORA027086, GWHGAORA016588, GWHGAORA020715, GWHGAORA061184, GWHGAORA058013, GWHGAORA057548, GWHGAORA003316, GWHGAORA059767, GWHGAORA046607, GWHGAORA032759, GWHGAORA039209, GWHGAORA046655, GWHGAORA022119,
GWHGAORA004308, GWHGAORA036682, GWHGAORA033116, GWHGAORA025705, GWHGAORA031675, GWHGAORA030984, GWHGAORA022733, GWHGAORA063597, GWHGAORA056654, GWHGAORA056860, GWHGAORA031692, GWHGAORA063583, GWHGAORA024367, GWHGAORA041164, GWHGAORA019704, GWHGAORA025327, GWHGAORA054577, GWHGAORA040427, GWHGAORA064332, GWHGAORA010329, GWHGAORA048717, GWHGAORA015977, GWHGAORA063618, GWHGAORA002833, GWHGAORA037811,
GWHGAORA033130, GWHGAORA034475, GWHGAORA027517, GWHGAORA037518, GWHGAORA007039, GWHGAORA041105, GWHGAORA014741

Phytohormone action > auxin (223):
GWHGAORA048284, GWHGAORA033186, GWHGAORA050974, GWHGAORA007292, GWHGAORA008634, GWHGAORA004298, GWHGAORA025799, GWHGAORA020039, GWHGAORA011682, GWHGAORA024393, GWHGAORA012010, GWHGAORA057244, GWHGAORA061282, GWHGAORA004919, GWHGAORA008370, GWHGAORA026970, GWHGAORA020879, GWHGAORA042994, GWHGAORA012085, GWHGAORA010890, GWHGAORA041944, GWHGAORA052224, GWHGAORA010887, GWHGAORA008369, GWHGAORA048348,
GWHGAORA039397, GWHGAORA000200, GWHGAORA022598, GWHGAORA042063, GWHGAORA038921, GWHGAORA015969, GWHGAORA034241, GWHGAORA034789, GWHGAORA032922, GWHGAORA044610, GWHGAORA055236, GWHGAORA038914, GWHGAORA039815, GWHGAORA058304, GWHGAORA041107, GWHGAORA042054, GWHGAORA014487, GWHGAORA005662, GWHGAORA054579, GWHGAORA026497, GWHGAORA046060, GWHGAORA015292, GWHGAORA061894, GWHGAORA033026, GWHGAORA041945,
GWHGAORA047407, GWHGAORA005196, GWHGAORA029218, GWHGAORA045259, GWHGAORA041780, GWHGAORA044090, GWHGAORA040281, GWHGAORA053476, GWHGAORA031265, GWHGAORA033149, GWHGAORA048192, GWHGAORA038583, GWHGAORA003859, GWHGAORA033827, GWHGAORA031483, GWHGAORA040544, GWHGAORA051669, GWHGAORA019589, GWHGAORA040504, GWHGAORA057612, GWHGAORA034684, GWHGAORA023221, GWHGAORA062025, GWHGAORA026084, GWHGAORA044099,
GWHGAORA039832, GWHGAORA038807, GWHGAORA020156, GWHGAORA021004, GWHGAORA018911, GWHGAORA045072, GWHGAORA040720, GWHGAORA051282, GWHGAORA031644, GWHGAORA034803, GWHGAORA041779, GWHGAORA010669, GWHGAORA014064, GWHGAORA026830, GWHGAORA015955, GWHGAORA012104, GWHGAORA000980, GWHGAORA039186, GWHGAORA035514, GWHGAORA061486, GWHGAORA011634, GWHGAORA032957, GWHGAORA025232, GWHGAORA045964, GWHGAORA063334,
GWHGAORA039151, GWHGAORA033028, GWHGAORA024375, GWHGAORA033938, GWHGAORA001814, GWHGAORA063420, GWHGAORA042407, GWHGAORA064538, GWHGAORA051704, GWHGAORA006399, GWHGAORA060709, GWHGAORA044302, GWHGAORA033027, GWHGAORA022599, GWHGAORA056518, GWHGAORA035508, GWHGAORA063526, GWHGAORA030446, GWHGAORA037064, GWHGAORA041009, GWHGAORA040312, GWHGAORA043299, GWHGAORA044315, GWHGAORA048107, GWHGAORA041824,
GWHGAORA031724, GWHGAORA016966, GWHGAORA018912, GWHGAORA010774, GWHGAORA004207, GWHGAORA065402, GWHGAORA054831, GWHGAORA035228, GWHGAORA043098, GWHGAORA035928, GWHGAORA035689, GWHGAORA053469, GWHGAORA026878, GWHGAORA029624, GWHGAORA063423, GWHGAORA004266, GWHGAORA003624, GWHGAORA034664, GWHGAORA040507, GWHGAORA042341, GWHGAORA007461, GWHGAORA061216, GWHGAORA025262, GWHGAORA003638, GWHGAORA034788,
GWHGAORA033857, GWHGAORA017216, GWHGAORA025648, GWHGAORA014595, GWHGAORA004903, GWHGAORA032278, GWHGAORA010671, GWHGAORA041140, GWHGAORA062019, GWHGAORA044755, GWHGAORA036960, GWHGAORA055334, GWHGAORA031167, GWHGAORA031264, GWHGAORA041173, GWHGAORA046887, GWHGAORA014024, GWHGAORA013017, GWHGAORA050558, GWHGAORA056888, GWHGAORA004543, GWHGAORA049426, GWHGAORA037060, GWHGAORA007522, GWHGAORA004299,
GWHGAORA027985, GWHGAORA025366, GWHGAORA005568, GWHGAORA034805, GWHGAORA032095, GWHGAORA013311, GWHGAORA059652, GWHGAORA007645, GWHGAORA054271, GWHGAORA031708, GWHGAORA045174, GWHGAORA044294, GWHGAORA008879, GWHGAORA004993, GWHGAORA037062, GWHGAORA042408, GWHGAORA009510, GWHGAORA011635, GWHGAORA064539, GWHGAORA048540, GWHGAORA056393, GWHGAORA051703, GWHGAORA032268, GWHGAORA028909, GWHGAORA060816,
GWHGAORA043486, GWHGAORA009580, GWHGAORA044700, GWHGAORA005571, GWHGAORA038451, GWHGAORA026319, GWHGAORA036019, GWHGAORA014488, GWHGAORA065138, GWHGAORA023982, GWHGAORA016706, GWHGAORA048183, GWHGAORA059774, GWHGAORA029822, GWHGAORA039215, GWHGAORA013855, GWHGAORA053246, GWHGAORA005573, GWHGAORA058957, GWHGAORA031176, GWHGAORA033805, GWHGAORA007646, GWHGAORA003974

Phytohormone action > brassinosteroid (74):
GWHGAORA001875, GWHGAORA002438, GWHGAORA004356, GWHGAORA004578, GWHGAORA005526, GWHGAORA006078, GWHGAORA006486, GWHGAORA007904, GWHGAORA008591, GWHGAORA010065, GWHGAORA010593, GWHGAORA012897, GWHGAORA012947, GWHGAORA014640, GWHGAORA015791, GWHGAORA015993, GWHGAORA016001, GWHGAORA016011, GWHGAORA018803, GWHGAORA018992, GWHGAORA020344, GWHGAORA020770, GWHGAORA022716, GWHGAORA026122, GWHGAORA026838,
GWHGAORA028210, GWHGAORA028399, GWHGAORA028424, GWHGAORA028596, GWHGAORA030939, GWHGAORA031854, GWHGAORA032423, GWHGAORA033807, GWHGAORA033978, GWHGAORA034018, GWHGAORA034045, GWHGAORA034185, GWHGAORA034581, GWHGAORA034603, GWHGAORA035977, GWHGAORA036674, GWHGAORA039011, GWHGAORA039116, GWHGAORA039433, GWHGAORA040460, GWHGAORA040754, GWHGAORA040790, GWHGAORA040858, GWHGAORA040862, GWHGAORA040919,
GWHGAORA040958, GWHGAORA041129, GWHGAORA041138, GWHGAORA042941, GWHGAORA043948, GWHGAORA044622, GWHGAORA045468, GWHGAORA047868, GWHGAORA049317, GWHGAORA049333, GWHGAORA049794, GWHGAORA050306, GWHGAORA050343, GWHGAORA051625, GWHGAORA051815, GWHGAORA052712, GWHGAORA054304, GWHGAORA055175, GWHGAORA056906, GWHGAORA058787, GWHGAORA058988, GWHGAORA059001, GWHGAORA061867, GWHGAORA061882

Phytohormone action > cytokinin (143):
GWHGAORA001905, GWHGAORA001923, GWHGAORA001989, GWHGAORA001990, GWHGAORA002034, GWHGAORA002355, GWHGAORA002749, GWHGAORA003617, GWHGAORA003722, GWHGAORA003740, GWHGAORA003792, GWHGAORA004071, GWHGAORA004077, GWHGAORA004209, GWHGAORA008770, GWHGAORA012345, GWHGAORA014118, GWHGAORA015597, GWHGAORA015899, GWHGAORA015900, GWHGAORA017111, GWHGAORA017112, GWHGAORA017794, GWHGAORA018169, GWHGAORA018200,
GWHGAORA018292, GWHGAORA018325, GWHGAORA018345, GWHGAORA019290, GWHGAORA019394, GWHGAORA019427, GWHGAORA020188, GWHGAORA020632, GWHGAORA021071, GWHGAORA021874, GWHGAORA021877, GWHGAORA021883, GWHGAORA021884, GWHGAORA021885, GWHGAORA021902, GWHGAORA022203, GWHGAORA022225, GWHGAORA022256, GWHGAORA022568, GWHGAORA023198, GWHGAORA024564, GWHGAORA025179, GWHGAORA025205, GWHGAORA025613, GWHGAORA026792,
GWHGAORA028095, GWHGAORA029308, GWHGAORA029312, GWHGAORA029501, GWHGAORA029677, GWHGAORA030173, GWHGAORA030249, GWHGAORA030389, GWHGAORA030532, GWHGAORA031412, GWHGAORA031628, GWHGAORA031833, GWHGAORA031899, GWHGAORA032560, GWHGAORA033933, GWHGAORA033988, GWHGAORA035540, GWHGAORA036323, GWHGAORA036490, GWHGAORA036609, GWHGAORA036627, GWHGAORA036629, GWHGAORA036630, GWHGAORA037298, GWHGAORA037732,
GWHGAORA038577, GWHGAORA038679, GWHGAORA038701, GWHGAORA038753, GWHGAORA039045, GWHGAORA039153, GWHGAORA039652, GWHGAORA040459, GWHGAORA040944, GWHGAORA040963, GWHGAORA041015, GWHGAORA043799, GWHGAORA044397, GWHGAORA044564, GWHGAORA044772, GWHGAORA044999, GWHGAORA045859, GWHGAORA045861, GWHGAORA046018, GWHGAORA046198, GWHGAORA046257, GWHGAORA046503, GWHGAORA046943, GWHGAORA047523, GWHGAORA048458,
GWHGAORA049533, GWHGAORA049846, GWHGAORA050150, GWHGAORA050151, GWHGAORA050184, GWHGAORA050433, GWHGAORA050491, GWHGAORA051199, GWHGAORA051351, GWHGAORA052247, GWHGAORA052317, GWHGAORA052357, GWHGAORA052379, GWHGAORA053344, GWHGAORA053345, GWHGAORA055125, GWHGAORA056298, GWHGAORA056818, GWHGAORA057000, GWHGAORA057168, GWHGAORA057169, GWHGAORA057791, GWHGAORA058576, GWHGAORA058866, GWHGAORA058867,
GWHGAORA058868, GWHGAORA058897, GWHGAORA058898, GWHGAORA059910, GWHGAORA060661, GWHGAORA061112, GWHGAORA061514, GWHGAORA061761, GWHGAORA062056, GWHGAORA062071, GWHGAORA062272, GWHGAORA062346, GWHGAORA062367, GWHGAORA062602, GWHGAORA062605, GWHGAORA062606, GWHGAORA062607, GWHGAORA064239

Phytohormone action > ethylene (98):
GWHGAORA001463, GWHGAORA003004, GWHGAORA003711, GWHGAORA004185, GWHGAORA004550, GWHGAORA004551, GWHGAORA005090, GWHGAORA005812, GWHGAORA006387, GWHGAORA006775, GWHGAORA006900, GWHGAORA007951, GWHGAORA007952, GWHGAORA008780, GWHGAORA010025, GWHGAORA010083, GWHGAORA010229, GWHGAORA011082, GWHGAORA011502, GWHGAORA011945, GWHGAORA015772, GWHGAORA015831, GWHGAORA017650, GWHGAORA018369, GWHGAORA018383,
GWHGAORA019309, GWHGAORA019310, GWHGAORA019311, GWHGAORA019316, GWHGAORA019492, GWHGAORA020057, GWHGAORA021746, GWHGAORA021760, GWHGAORA021762, GWHGAORA022721, GWHGAORA022843, GWHGAORA023857, GWHGAORA024051, GWHGAORA024122, GWHGAORA025430, GWHGAORA025840, GWHGAORA027208, GWHGAORA027367, GWHGAORA029559, GWHGAORA029674, GWHGAORA029776, GWHGAORA030666, GWHGAORA031885, GWHGAORA032605, GWHGAORA033950,
GWHGAORA036715, GWHGAORA036891, GWHGAORA038669, GWHGAORA039130, GWHGAORA039283, GWHGAORA039403, GWHGAORA039404, GWHGAORA040989, GWHGAORA042551, GWHGAORA043755, GWHGAORA044583, GWHGAORA045730, GWHGAORA045759, GWHGAORA046708, GWHGAORA046839, GWHGAORA046890, GWHGAORA047816, GWHGAORA047817, GWHGAORA048093, GWHGAORA048928, GWHGAORA049999, GWHGAORA050536, GWHGAORA051102, GWHGAORA051314, GWHGAORA051320,
GWHGAORA051324, GWHGAORA051332, GWHGAORA051333, GWHGAORA052214, GWHGAORA053891, GWHGAORA055205, GWHGAORA055635, GWHGAORA055799, GWHGAORA056822, GWHGAORA056939, GWHGAORA058760, GWHGAORA059291, GWHGAORA059539, GWHGAORA060952, GWHGAORA061157, GWHGAORA061781, GWHGAORA061861, GWHGAORA062764, GWHGAORA064057, GWHGAORA064550, GWHGAORA064757, GWHGAORA065213, GWHGAORA065413

Phytohormone action > gibberellin (74):
- GWHGAORA002935
- GWHGAORA003034
- GWHGAORA003567
- GWHGAORA003870
- GWHGAORA004833
- GWHGAORA005386
- GWHGAORA005406
- GWHGAORA005906
- GWHGAORA010183
- GWHGAORA010782
- GWHGAORA010931
- GWHGAORA011030
- GWHGAORA011622
- GWHGAORA012365
- GWHGAORA017974
- GWHGAORA017996
- GWHGAORA019339
- GWHGAORA020627
- GWHGAORA021443
- GWHGAORA021444
- GWHGAORA021490
- GWHGAORA022898
- GWHGAORA022899
- GWHGAORA022927
- GWHGAORA024076
- GWHGAORA024102
- GWHGAORA024103
- GWHGAORA024153
- GWHGAORA027406
- GWHGAORA027592
- GWHGAORA028080
- GWHGAORA029493
- GWHGAORA030692
- GWHGAORA031545
- GWHGAORA033169
- GWHGAORA033821
- GWHGAORA034099
- GWHGAORA035334
- GWHGAORA037916
- GWHGAORA037992
- GWHGAORA038308
- GWHGAORA038539
- GWHGAORA038820
- GWHGAORA038903
- GWHGAORA039736
- GWHGAORA039758
- GWHGAORA040836
- GWHGAORA040907
- GWHGAORA041114
- GWHGAORA042422
- GWHGAORA042689
- GWHGAORA043089
- GWHGAORA043091
- GWHGAORA044858
- GWHGAORA045683
- GWHGAORA046789
- GWHGAORA047548
- GWHGAORA049978
- GWHGAORA050145
- GWHGAORA051272
- GWHGAORA051287
- GWHGAORA052471
- GWHGAORA054921
- GWHGAORA055423
- GWHGAORA055841
- GWHGAORA056019
- GWHGAORA056642
- GWHGAORA056810
- GWHGAORA059487
- GWHGAORA059516
- GWHGAORA059517
- GWHGAORA063070
- GWHGAORA063071
- GWHGAORA063526

Phytohormone action > jasmonic acid (64):
GWHGAORA015853 GWHGAORA058713 GWHGAORA056275 GWHGAORA043982 GWHGAORA032392 GWHGAORA017259 GWHGAORA015730 GWHGAORA030859 GWHGAORA021893 GWHGAORA036602 GWHGAORA028008 GWHGAORA008477 GWHGAORA053517 GWHGAORA040746 GWHGAORA027045 GWHGAORA052551 GWHGAORA027830 GWHGAORA017243 GWHGAORA055396 GWHGAORA040177 GWHGAORA045511 GWHGAORA040742 GWHGAORA003148 GWHGAORA001721 GWHGAORA030889
GWHGAORA056408 GWHGAORA049544 GWHGAORA005512 GWHGAORA015890 GWHGAORA004034 GWHGAORA045128 GWHGAORA038097 GWHGAORA062556 GWHGAORA021861 GWHGAORA036892 GWHGAORA017887 GWHGAORA011946 GWHGAORA053162 GWHGAORA055139 GWHGAORA003160 GWHGAORA045479 GWHGAORA028023 GWHGAORA022821 GWHGAORA050803 GWHGAORA001928 GWHGAORA040745 GWHGAORA015731 GWHGAORA026514 GWHGAORA038108 GWHGAORA043487
GWHGAORA026803 GWHGAORA015891 GWHGAORA011741 GWHGAORA038998 GWHGAORA058878 GWHGAORA042534 GWHGAORA053987 GWHGAORA062617 GWHGAORA042892 GWHGAORA034156 GWHGAORA056269 GWHGAORA027852 GWHGAORA019752 GWHGAORA057005

Phytohormone action > salicylic acid (10):
GWHGAORA015057, GWHGAORA051501, GWHGAORA019107, GWHGAORA058096, GWHGAORA033960, GWHGAORA008304, GWHGAORA040972, GWHGAORA031465, GWHGAORA062785, GWHGAORA044949

Phytohormone action > strigolactone (36):
- GWHGAORA026643
- GWHGAORA053582
- GWHGAORA062544
- GWHGAORA062562
- GWHGAORA044787
- GWHGAORA046119
- GWHGAORA031617
- GWHGAORA042853
- GWHGAORA044792
- GWHGAORA044494
- GWHGAORA058917
- GWHGAORA030290
- GWHGAORA053583
- GWHGAORA044784
- GWHGAORA021944
- GWHGAORA044794
- GWHGAORA044493
- GWHGAORA005410
- GWHGAORA042330
- GWHGAORA025569
- GWHGAORA031946
- GWHGAORA061618
- GWHGAORA043157
- GWHGAORA057698
- GWHGAORA033707
- GWHGAORA044529
- GWHGAORA011242
- GWHGAORA005380
- GWHGAORA017302
- GWHGAORA044783
- GWHGAORA023052
- GWHGAORA054972
- GWHGAORA028861
- GWHGAORA011690
- GWHGAORA053561
- GWHGAORA031618
